Progressive trimming of alpha-1,2-linked mannose residues from Man9/8/7GlcNAc2 to produce Man5GlcNAc2

Organism: Bos taurus
Source: Reactome R-BTA-964827; GO: Golgi apparatus N-glycan mannose trimming (GO:1904381)

Inferred computationally, by protein orthology, from the curated human pathway; names of forms and residue numbers follow that pathway's proteins.

Evidence (PubMed): 10915796

Part of: N-glycan trimming and elongation in the cis-Golgi

Steps (the source gives no order):

Reaction 1: Progressive trimming of alpha-1,2-linked mannose residues from Man9GlcNAc2 to produce Man5GlcNAc2
Inputs: (GlcNAc)2 (Man)9
Outputs: 4 Man + (GlcNAc)2 (Man)5 (Asn)1
Compartment: Golgi lumen
Catalysed by: MAN1A1/A2/C1 [Golgi membrane], mannosyl-oligosaccharide 1,2-alpha-mannosidase activity (EC 3.2.1.113)
Where:
  (GlcNAc)2 (Man)9 = N-{alpha-Man-(1->3)-[alpha-Man-(1->2)-alpha-Man-(1->6)]-alpha-Man-(1->6)-[alpha-Man-(1->6)-[alpha-Man-(1->2)-alpha-Man-(1->2)]-alpha-Man-(1->3)]-beta-Man-(1->4)-beta-GlcnAc-(1->4)-beta-GlcNAc}-L-Asn residue
  Man = D-mannopyranose
  (GlcNAc)2 (Man)5 (Asn)1 = N-{alpha-Man-(1->3)-[alpha-Man-(1->3)-[alpha-Man-(1->6)]-alpha-Man-(1->6)]-beta-Man-(1->4)-beta-GlcNAc-(1->4)-beta-GlcNac}-L-Asn residue
  MAN1A1/A2/C1 = any of MAN1A1, MAN1A2, MAN1C1
Evidence (PubMed): 10915796
Leads on, in another pathway, to: Addition of GlcNAc to the glycan on the A arm (in N-glycan trimming and elongation in the cis-Golgi)

Reaction 2: Progressive trimming of alpha-1,2-linked mannose residues from Man8GlcNAc2 to produce Man5GlcNAc2
Inputs: (GlcNAc)2 (Man)8 glycans
Outputs: 3 Man + (GlcNAc)2 (Man)5 (Asn)1
Compartment: Golgi lumen
Catalysed by: MAN1A1/A2/C1 [Golgi membrane], mannosyl-oligosaccharide 1,2-alpha-mannosidase activity (EC 3.2.1.113)
Where:
  (GlcNAc)2 (Man)8 glycans = any of (GlcNAc)2 (Man)8b, (GlcNAc)2 (Man)8a, (GlcNAc)2 (Man)8c
  (GlcNAc)2 (Man)8b = N(4)-{alpha-D-Manp-(1->2)-alpha-D-Manp-(1->2)-alpha-D-Manp-(1->3)-[alpha-D-Manp-(1->3)-[alpha-D-Manp-(1->2)-alpha-D-Manp-(1->6)]-alpha-D-Manp-(1->6)]-beta-D-Manp-(1->4)-beta-D-GlcpNAc-(1->4)-beta-D-GlcpNAc}-Asn residue
  (GlcNAc)2 (Man)8a = N(4)-{alpha-D-Man-(1->2)-alpha-D-Man-(1->3)-[alpha-D-Man-(1->2)-alpha-D-Man-(1->3)-[alpha-D-Man-(1->2)-alpha-D-Man-(1->6)]-alpha-D-Man-(1->6)]-beta-D-Man-(1->4)-beta-D-GlcNAc-(1->4)-beta-D-GlcNAc}-Asn residue
  (GlcNAc)2 (Man)8c = N(4)-{alpha-D-Man-(1->2)-alpha-D-Man-(1->2)-alpha-D-Man-(1->3)-[alpha-D-Man-(1->6)-[alpha-D-Man-(1->2)-alpha-D-Man-(1->3)]-alpha-D-Man-(1->6)]-beta-D-Man-(1->4)-beta-D-GlcNAc-(1->4)-beta-D-GlcNAc}-Asn residue
Evidence (PubMed): 10915796
Leads on, in another pathway, to: Addition of GlcNAc to the glycan on the A arm (in N-glycan trimming and elongation in the cis-Golgi)

Reaction 3: Progressive trimming of alpha-1,2-linked mannose residues from Man7GlcNAc2 to produce Man5GlcNAc2
Inputs: (GlcNAc)2 (Man)7bc
Outputs: 2 Man + (GlcNAc)2 (Man)5 (Asn)1
Compartment: Golgi lumen
Catalysed by: MAN1A1/A2/C1 [Golgi membrane], mannosyl-oligosaccharide 1,2-alpha-mannosidase activity (EC 3.2.1.113)
Where:
  (GlcNAc)2 (Man)7bc = N(4)-{alpha-D-Man-(1->2)-alpha-D-Man-(1->3)-[alpha-D-Man-(1->3)-[alpha-D-Man-(1->2)-alpha-D-Man-(1->6)]-alpha-D-Man-(1->6)]-beta-D-Man-(1->4)-beta-D-GlcNAc-(1->4)-beta-D-GlcNAc}-Asn residue
Evidence (PubMed): 10915796
Leads on, in another pathway, to: Addition of GlcNAc to the glycan on the A arm (in N-glycan trimming and elongation in the cis-Golgi)

Participating genes (3): MAN1A1, MAN1A2, MAN1C1